(S)-3-hydroxy-3-methylglutaryl-CoA degradation in Microthlaspi erraticum

Class: Metabolic intermediate metabolism. Proteins placed by automatic annotation (unreviewed entries).

Sub-pathway: acetoacetate from (S)-3-hydroxy-3-methylglutaryl-CoA
Step 1 of 1: hydroxymethylglutaryl-CoA lyase (EC 4.1.3.4). Genes: MERR_LOCUS5612 (A0A6D2HZ85)
  (3S)-3-hydroxy-3-methylglutaryl-CoA = acetoacetate + acetyl-CoA [RHEA:24404]
